# Phagosome - Chaetura pelagica (chimney swift)
KEGG pathway cpea04145
Organism: Chaetura pelagica (chimney swift) (Eukaryotes > Animals > Birds > other Neoaves)
Genes are placed on KEGG's reference pathway by orthology. The organism may not use every step.
Class: Cellular Processes > Transport and catabolism

Phagocytosis is the process of taking in relatively large particles by a cell, and is a central mechanism in the tissue remodeling, inflammation, and defense against infectious agents. A phagosome is formed when the specific receptors on the phagocyte surface recognize ligands on the particle surface. After formation, nascent phagosomes progressively acquire digestive characteristics. This maturation of phagosomes involves regulated interaction with the other membrane organelles, including recycling endosomes, late endosomes and lysosomes. The fusion of phagosomes and lysosomes releases toxic products that kill most bacteria and degrade them into fragments. However, some bacteria have strategies to escape the bactericidal mechanisms associated with phagocytosis and survive within host phagocytes.

Interactions and regulation (reference wiring, genes placed by orthology):
The complex of EEA1 + RAB5A/RAB5C binds PIK3C3.
The complex of DYNC1H1 group (DYNC1H1, DYNC2H1, DYNC1I1, DYNC1I2, DYNC1LI2, DYNC1LI1) + RAB7A/RAB7B + RILP binds the complex of TUBAL3 group (TUBAL3, TUBA8, 104395057 [TUBA], 104390488 [TUBA], 104387340 [TUBA], 104387341 [TUBA], 104384807 [TUBA], 104398074 [TUBA], 104393492 [TUBA]) + TUBB1 group (TUBB1, TUBB6, 104394219 [TUBB], 104385812 [TUBB], 104391590 [TUBB], 104398356 [TUBB]).
TUBAL3 group binds TUBB1 group.

Genes:
VAMP3 (104395598): vesicle-associated membrane protein 3 [K13505]
STX12 (104393412): syntaxin-12 [K13813]
STX7 (104390050): syntaxin-7 [K08488]
ACTB (104385255): actin, cytoplasmic 1 isoform X1 [K05692]
ACTL9 (104391979): actin-like protein 9 isoform X1 [K05692]
ACTG1 (104393236): actin, cytoplasmic 2 [K05692]
STX18 (104393627): syntaxin-18 [K08492]
SEC22B (104390690): vesicle-trafficking protein SEC22b [K08517]
104385235: class I histocompatibility antigen, F10 alpha chain-like [K06751]
104385397: class II histocompatibility antigen, B-L beta chain-like [K06752]
104386550: class II histocompatibility antigen, B-L beta chain-like [K06752]
RAB5A (104397548): ras-related protein Rab-5A isoform X1 [K07887]
RAB5C (104385659): ras-related protein Rab-5C isoform X1 [K07889]
EEA1 (104398020): LOW QUALITY PROTEIN: early endosome antigen 1 [K12478]
PIK3C3 (104395351): phosphatidylinositol 3-kinase catalytic subunit type 3 [K00914; EC 2.7.1.137]
TFRC (104390617): transferrin receptor protein 1 [K06503]
104398560: LOW QUALITY PROTEIN: hepatocyte growth factor-regulated tyrosine kinase substrate-like [K12182]
ATP6V1A (104384980): V-type proton ATPase catalytic subunit A [K02145; EC 7.1.2.2]
ATP6V1B2 (104384859): V-type proton ATPase subunit B, brain isoform [K02147]
ATP6V1C2 (104390061): V-type proton ATPase subunit C 2 [K02148]
ATP6V1C1 (104396608): V-type proton ATPase subunit C 1 [K02148]
ATP6V1D (104397686): V-type proton ATPase subunit D [K02149]
ATP6V1E1 (104393429): V-type proton ATPase subunit E 1 [K02150]
ATP6V1G1 (104385816): V-type proton ATPase subunit G 1 [K02152]
ATP6V1G3 (104390746): V-type proton ATPase subunit G 3 [K02152]
ATP6V0E1 (104392650): V-type proton ATPase subunit e 1 [K02153]
TCIRG1 (104394830): V-type proton ATPase 116 kDa subunit a isoform 3 [K02154]
ATP6V0A1 (104385653): V-type proton ATPase 116 kDa subunit a isoform 1 isoform X1 [K02154]
ATP6V0A4 (104396036): V-type proton ATPase 116 kDa subunit a isoform 4 [K02154]
ATP6V0A2 (104388712): V-type proton ATPase 116 kDa subunit a isoform 2 [K02154]
ATP6V0D2 (104396561): V-type proton ATPase subunit d 2 [K02146]
ATP6V0D1 (104391721): V-type proton ATPase subunit d 1 [K02146]
ATP6V1H (104396902): V-type proton ATPase subunit H isoform X1 [K02144]
ATP6V0C (104395369): V-type proton ATPase 16 kDa proteolipid subunit [K02155]
ATP6V0B (104396704): V-type proton ATPase 21 kDa proteolipid subunit [K03661]
ATP6AP1 (104394700): V-type proton ATPase subunit S1 [K03662]
RAB7A (104387868): ras-related protein Rab-7a [K07897; EC 3.6.5.2]
RAB7B (104388614): ras-related protein Rab-7b [K07898]
RILP (104384920): LOW QUALITY PROTEIN: rab-interacting lysosomal protein [K13883]
DYNC1H1 (104389073): LOW QUALITY PROTEIN: cytoplasmic dynein 1 heavy chain 1 [K10413]
DYNC2H1 (104390275): cytoplasmic dynein 2 heavy chain 1 [K10414]
DYNC1I1 (104386368): cytoplasmic dynein 1 intermediate chain 1 [K10415]
DYNC1I2 (104387386): cytoplasmic dynein 1 intermediate chain 2 isoform X1 [K10415]
DYNC1LI2 (104396398): cytoplasmic dynein 1 light intermediate chain 2 [K10416]
DYNC1LI1 (104397616): cytoplasmic dynein 1 light intermediate chain 1 [K10416]
104395057: tubulin alpha-3 chain [K07374]
104390488: tubulin alpha-8 chain [K07374]
TUBAL3 (104391080): tubulin alpha chain-like 3 [K07374]
104387340: tubulin alpha-5 chain [K07374]
104387341: tubulin alpha-5 chain-like [K07374]
104384807: tubulin alpha-8 chain-like [K07374]
104398074: tubulin alpha-1C chain [K07374]
TUBA8 (104393433): tubulin alpha-8 chain [K07374]
104393492: tubulin alpha-4 chain-like [K07374]
104394219: tubulin beta-7 chain [K07375]
TUBB1 (104389608): tubulin beta-1 chain [K07375]
104385812: tubulin beta chain [K07375]
104391590: tubulin beta chain [K07375]
TUBB6 (104396963): tubulin beta-6 chain [K07375]
104398356: tubulin beta-3 chain [K07375]
LAMP1 (104389019): lysosome-associated membrane glycoprotein 1 [K06528]
LAMP2 (104388273): lysosome-associated membrane glycoprotein 2 [K06528]
PIKFYVE (104387427): LOW QUALITY PROTEIN: 1-phosphatidylinositol 3-phosphate 5-kinase [K00921; EC 2.7.1.150]
M6PR (104393484): cation-dependent mannose-6-phosphate receptor [K10089]
NOS1 (104386992): LOW QUALITY PROTEIN: nitric oxide synthase, brain [K13240; EC 1.14.13.39]
104391004: myeloperoxidase-like [K10789; EC 1.11.2.2]
MPO (104391006): LOW QUALITY PROTEIN: myeloperoxidase [K10789; EC 1.11.2.2]
CTSL (104397270): cathepsin L1 [K01365; EC 3.4.22.15]
104393047: LOW QUALITY PROTEIN: cathepsin L2-like [K01365; EC 3.4.22.15]
CTSS (104385233): cathepsin S isoform X1 [K01368; EC 3.4.22.27]
SEC61A2 (104391941): protein transport protein Sec61 subunit alpha isoform 2 [K10956]
SEC61A1 (104392230): protein transport protein Sec61 subunit alpha isoform 1 [K10956]
SEC61B (104389327): protein transport protein Sec61 subunit beta [K09481]
SEC61G (104393488): protein transport protein Sec61 subunit gamma [K07342]
TAP1 (104394208): antigen peptide transporter 1 [K05653; EC 7.4.2.14]
TAP2 (104394197): LOW QUALITY PROTEIN: antigen peptide transporter 2 [K05654; EC 7.4.2.14]
104394870: calreticulin-like [K08057]
CALR3 (104388894): calreticulin-3 [K08057]
CANX (104386501): calnexin [K08054]
104394762: Ig heavy chain Mem5-like [K06856]
C1R (104389826): complement C1r subcomponent [K01330; EC 3.4.21.41]
ITGB2 (104391752): integrin beta-2 [K06464]
COLEC11 (104390073): collectin-11 isoform X1 [K10066]
COLEC12 (104397008): collectin-12 [K10062]
MBL (104389172): pulmonary surfactant-associated protein D [K03991]
104391944: mannose-binding protein C-like [K03991]
104389160: LOW QUALITY PROTEIN: pulmonary surfactant-associated protein A-like [K10067]
SFTPA (104389171): pulmonary surfactant-associated protein A-like [K10067]
ITGAV (104386619): LOW QUALITY PROTEIN: integrin alpha-V [K06487]
ITGA2 (104398500): integrin alpha-2 [K06481]
ITGB1 (104397060): integrin beta-1 [K05719]
ITGB3 (104390236): integrin beta-3 [K06493]
ITGB5 (104387304): integrin beta-5 [K06588]
THBS1 (104397730): thrombospondin-1 [K16857]
THBS2 (104395616): thrombospondin-2 [K04659]
THBS4 (104395688): thrombospondin-4 [K04659]
COMP (104386458): cartilage oligomeric matrix protein [K04659]
THBS3 (104387412): thrombospondin-3 [K04659]
104387194: toll-like receptor 2 type-1 [K10159]
104387195: toll-like receptor 2 type-2 [K10159]
104396289: toll-like receptor 1 [K10169]
TLR4 (104397933): toll-like receptor 4 [K10160]
MRC2 (104390239): C-type mannose receptor 2 [K06560]
104391878: macrophage mannose receptor 1-like [K06560]
104391889: macrophage mannose receptor 1-like [K06560]
104391899: macrophage mannose receptor 1-like [K06560]
104391909: macrophage mannose receptor 1-like [K06560]
PLA2R1 (104387349): secretory phospholipase A2 receptor [K06560]
104397079: macrophage mannose receptor 1-like [K06560]
104394791: hepatic lectin-like [K06563]
MARCO (104389220): macrophage receptor MARCO [K13884]
SCARB1 (104388761): scavenger receptor class B member 1 [K13885]
CD36 (104392394): platelet glycoprotein 4 [K06259]
CYBB (104388499): cytochrome b-245 heavy chain [K21421; EC 1.-.-.-]
RAC1 (104393800): ras-related C3 botulinum toxin substrate 1 [K04392]
NCF1 (104396254): neutrophil cytosol factor 1 [K08011]
NCF2 (104386110): LOW QUALITY PROTEIN: neutrophil cytosol factor 2 [K08010]
NCF4 (104395984): neutrophil cytosol factor 4 [K08012]

Compounds on the reference map, across all species:
1-Phosphatidyl-1D-myo-inositol 3-phosphate

Related pathways:
Lysosome; Endocytosis; Toll-like receptor signaling pathway
